Pathway: Lysine biosynthesis - Burkholderia ambifaria AMMD
KEGG pathway bam00300
Organism: Burkholderia ambifaria AMMD (Prokaryotes > Bacteria > Betaproteobacteria > Burkholderia)
Projected from a reference pathway through KEGG orthologs, so not all of it need apply to this organism.
Class: Metabolism > Amino acid metabolism

Lysine biosynthesis, succinyl-DAP pathway, aspartate => lysine (module M00016, complete in this genome)
Step 1: L-Aspartate => 4-Phospho-L-aspartate. ATP + L-Aspartate <=> ADP + 4-Phospho-L-aspartate (R00480, EC 2.7.2.4). Catalysed by aspartate kinase: Bamb_2109.
Step 2: 4-Phospho-L-aspartate => L-Aspartate 4-semialdehyde. L-Aspartate 4-semialdehyde + Orthophosphate + NADP+ <=> 4-Phospho-L-aspartate + NADPH + H+ (R02291, EC 1.2.1.11). Catalysed by aspartate-semialdehyde dehydrogenase: Bamb_3344.
Step 3: L-Aspartate 4-semialdehyde => (2S,4S)-4-Hydroxy-2,3,4,5-tetrahydrodipicolinate. L-Aspartate 4-semialdehyde + Pyruvate <=> (2S,4S)-4-Hydroxy-2,3,4,5-tetrahydrodipicolinate + H2O (R10147, EC 4.3.3.7). Catalysed by 4-hydroxy-tetrahydrodipicolinate synthase: Bamb_1345, Bamb_2132, Bamb_2993, Bamb_4892, Bamb_5758.
Step 4: (2S,4S)-4-Hydroxy-2,3,4,5-tetrahydrodipicolinate => 2,3,4,5-Tetrahydrodipicolinate. 2,3,4,5-Tetrahydrodipicolinate + NAD+ + H2O <=> (2S,4S)-4-Hydroxy-2,3,4,5-tetrahydrodipicolinate + NADH + H+ (R04198, EC 1.17.1.8). Catalysed by 4-hydroxy-tetrahydrodipicolinate reductase: Bamb_0546, Bamb_4180. Alternatively: 2,3,4,5-Tetrahydrodipicolinate + NADP+ + H2O <=> (2S,4S)-4-Hydroxy-2,3,4,5-tetrahydrodipicolinate + NADPH + H+ (R04199, EC 1.17.1.8). Catalysed by 4-hydroxy-tetrahydrodipicolinate reductase: Bamb_0546, Bamb_4180.
Step 5: 2,3,4,5-Tetrahydrodipicolinate => N-Succinyl-2-L-amino-6-oxoheptanedioate. Succinyl-CoA + 2,3,4,5-Tetrahydrodipicolinate + H2O <=> CoA + N-Succinyl-2-L-amino-6-oxoheptanedioate (R04365, EC 2.3.1.117). Catalysed by 2,3,4,5-tetrahydropyridine-2,6-dicarboxylate N-succinyltransferase: Bamb_2062.
Step 6: N-Succinyl-2-L-amino-6-oxoheptanedioate <=> N-Succinyl-LL-2,6-diaminoheptanedioate. N-Succinyl-LL-2,6-diaminoheptanedioate + 2-Oxoglutarate <=> N-Succinyl-2-L-amino-6-oxoheptanedioate + L-Glutamate (R04475, EC 2.6.1.17). Catalysed by acetylornithine/N-succinyldiaminopimelate aminotransferase: Bamb_2538; N-succinyldiaminopimelate aminotransferase: Bamb_2061.
Step 7: N-Succinyl-LL-2,6-diaminoheptanedioate => LL-2,6-Diaminoheptanedioate. N-Succinyl-LL-2,6-diaminoheptanedioate + H2O <=> Succinate + LL-2,6-Diaminoheptanedioate (R02734, EC 3.5.1.18). Catalysed by succinyl-diaminopimelate desuccinylase: Bamb_2064.
Step 8: LL-2,6-Diaminoheptanedioate <=> meso-2,6-Diaminoheptanedioate (R02735, EC 5.1.1.7). Catalysed by diaminopimelate epimerase: Bamb_3131.
Step 9: meso-2,6-Diaminoheptanedioate => L-Lysine. meso-2,6-Diaminoheptanedioate <=> L-Lysine + CO2 (R00451, EC 4.1.1.20). Catalysed by diaminopimelate decarboxylase: Bamb_4246, Bamb_6139.

Further reactions
  2-Oxoadipate <=> L-2-Aminoadipate. L-2-Aminoadipate + 2-Oxoglutarate <=> 2-Oxoadipate + L-Glutamate (R01939, EC 2.6.1.39). Catalysed by 2-aminoadipate transaminase: Bamb_2387, Bamb_5262, Bamb_6044.
  meso-2,6-Diaminoheptanedioate => UDP-N-acetylmuramoyl-L-alanyl-gamma-D-glutamyl-meso-2,6-diaminopimelate. ATP + UDP-N-acetylmuramoyl-L-alanyl-D-glutamate + meso-2,6-Diaminoheptanedioate <=> ADP + Orthophosphate + UDP-N-acetylmuramoyl-L-alanyl-gamma-D-glutamyl-meso-2,6-diaminopimelate (R02788, EC 6.3.2.13). Catalysed by UDP-N-acetylmuramoyl-L-alanyl-D-glutamate--2,6-diaminopimelate ligase: Bamb_0458.
  UDP-N-acetylmuramoyl-L-alanyl-gamma-D-glutamyl-meso-2,6-diaminopimelate => UDP-N-acetylmuramoyl-L-alanyl-D-glutamyl-6-carboxy-L-lysyl-D-alanyl-D-alanine. ATP + UDP-N-acetylmuramoyl-L-alanyl-gamma-D-glutamyl-meso-2,6-diaminopimelate + D-Alanyl-D-alanine <=> ADP + Orthophosphate + UDP-N-acetylmuramoyl-L-alanyl-D-glutamyl-6-carboxy-L-lysyl-D-alanyl-D-alanine (R04617, EC 6.3.2.10). Catalysed by UDP-N-acetylmuramoyl-tripeptide--D-alanyl-D-alanine ligase: Bamb_0459.
  L-Homoserine <=> L-Aspartate 4-semialdehyde. L-Homoserine + NAD+ <=> L-Aspartate 4-semialdehyde + NADH + H+ (R01773, EC 1.1.1.3). Catalysed by homoserine dehydrogenase: Bamb_1792, Bamb_4289.
  L-Homoserine <=> L-Aspartate 4-semialdehyde. L-Homoserine + NADP+ <=> L-Aspartate 4-semialdehyde + NADPH + H+ (R01775, EC 1.1.1.3). Catalysed by homoserine dehydrogenase: Bamb_1792, Bamb_4289.

Modules complete in this genome
  Lysine biosynthesis, succinyl-DAP pathway, aspartate => lysine (M00016)
